Tryptophan metabolism in Corynebacterium tuberculostearicum SK141
Subsystem of AGORA2 Corynebacterium tuberculostearicum SK141, a genome-scale metabolic model of Corynebacterium tuberculostearicum SK141, version 2.01. It holds 12 reactions and 15 genes.

1. 5-Hydroxy-L-Tryptophan Decarboxy-Lyase, EC 4.1.1.28
   5-hydroxy-L-tryptophan + H+ → CO2 + Serotonin  (cytosol)
   Genes: g.2253.peg.1986

2. 5-Hydroxykynurenamine Decarboxy-Lyase, EC 4.1.1.28
   5-hydroxykynurenine + H+ → 5-Hydroxykynurenamine + CO2  (cytosol)
   Genes: g.2253.peg.1986

3. anthranilate synthase, EC 4.1.3.27
   chorismate + L-glutamine → anthranilate + L-glutamate + H+ + Pyruvate  (cytosol)
   Genes: 553206.4.354_2.peg or 553206.4.355_1.peg

4. anthranilate phosphoribosyltransferase, EC 2.4.2.18
   anthranilate + 5-Phospho-alpha-D-ribose 1-diphosphate → Diphosphate + N-(5-Phospho-D-ribosyl)anthranilate  (cytosol)
   Genes: 553206.4.353_5.peg

5. phosphoribosylanthranilate isomerase, EC 5.3.1.24
   N-(5-Phospho-D-ribosyl)anthranilate ⇌ 1-(2-Carboxyphenylamino)-1-deoxy-D-ribulose 5-phosphate  (cytosol)
   Genes: 553206.4.1574_7.peg or 553206.4.352_9_6.peg

6. indole-3-glycerol-phosphate synthase, EC 4.1.1.48
   1-(2-Carboxyphenylamino)-1-deoxy-D-ribulose 5-phosphate + H+ → C-(3-Indolyl)-glycerol 3-phosphate + CO2 + H2O  (cytosol)
   Genes: 553206.4.1569_9.peg or 553206.4.352_9_6.peg

7. tryptophan synthase (indoleglycerol phosphate), EC 4.2.1.20
   C-(3-Indolyl)-glycerol 3-phosphate + L-serine → Glyceraldehyde 3-phosphate + H2O + L-tryptophan  (cytosol)
   Genes: 553206.4.350_10.peg or 553206.4.351_11.peg

8. L-Tryptophan Decarboxy-Lyase, EC 4.1.1.28
   H+ + L-tryptophan → CO2 + Tryptamine  (cytosol)
   Genes: g.2253.peg.1986

9. tryptophan transaminase, EC 2.6.1.27
   2-Oxoglutarate + L-tryptophan ⇌ L-glutamate + Indolepyruvate  (cytosol)
   Genes: 553206.4.peg.1579 or 553206.4.peg.2012

10. tryptophan synthase (indoleglycerol phosphate), EC 4.1.2.8, 4.2.1.20
   C-(3-Indolyl)-glycerol 3-phosphate → Glyceraldehyde 3-phosphate + Indole  (cytosol)
   Genes: 553206.4.peg.350 or 553206.4.peg.351

11. tryptophan synthase (indole), EC 4.2.1.122, 4.2.1.20
   Indole + L-serine → H2O + L-tryptophan  (cytosol)
   Genes: 553206.4.peg.350 or 553206.4.peg.351

12. anthranilate synthase 2, EC 4.1.3.27
   chorismate + Ammonium → anthranilate + H2O + H+ + Pyruvate  (cytosol)
   Genes: 553206.4.peg.354 or 553206.4.peg.355